Clostridium butyricum WQ1

Carbohydrate-active enzymes of this genome, by CAZy family (locus or protein name [GenBank protein]).
Taxonomy ID: 1492
Lineage: cellular organisms; Bacteria; Bacillati; Bacillota; Clostridia; Eubacteriales; Clostridiaceae; Clostridium
Glycoside Hydrolases (GH) in 88 proteins; GlycosylTransferases (GT) in 46 proteins; Polysaccharide Lyases (PL) in 3 proteins; Carbohydrate Esterases (CE) in 13 proteins; Carbohydrate-Binding Modules (CBM) in 19 proteins

GH1 (8): O4N14_15660 [WBP98698.1]; O4N14_15485 (fragment) [WBQ00855.1]; O4N14_14915 [WBP98552.1]; O4N14_17520 [WBP99015.1]; O4N14_05620 [WBQ00095.1]; O4N14_15530 [WBP98672.1]; O4N14_15605 [WBP98687.1]; O4N14_18880 [WBQ01361.1]
GH2 (2): O4N14_20385 [WBQ01012.1]; O4N14_14425 [WBP98455.1]
GH3 (1): O4N14_20285 (fragment) [WBQ00993.1]
GH4 (5): O4N14_15520 [WBP98670.1]; O4N14_18310 [WBQ01255.1]; O4N14_19385 [WBQ01459.1]; O4N14_20755 [WBQ01085.1]; O4N14_15690 [WBP98703.1]
GH5 (1): O4N14_16170 [WBP98792.1]
GH5+CBM35 (1): O4N14_13955 [WBP98363.1]
GH12 (1): O4N14_20380 [WBQ01011.1]
GH13 (9): O4N14_17895 (TreC) [WBQ01175.1]; O4N14_11670 (PulA) [WBP97925.1]; O4N14_14595 (GtfA) [WBP98488.1]; O4N14_08110 [WBQ00578.1]; O4N14_04385 [WBP99851.1]; O4N14_01405 [WBP99320.1]; O4N14_06570 [WBQ00280.1]; O4N14_20415 [WBQ01018.1]; O4N14_04570 [WBP99887.1]
GH13+CBM25+CBM25+CBM25 (1): O4N14_07910 [WBQ00539.1]
GH13+CBM26+CBM26+CBM26 (1): O4N14_15730 [WBP98710.1]
GH13+CBM26+CBM26+CBM26+CBM26+CBM26+CBM26 (1): O4N14_14635 [WBP98496.1]
GH16 (2): O4N14_15415 [WBP98651.1]; O4N14_14620 [WBP98493.1]
GH16+CBM32 (1): O4N14_15560 [WBP98678.1]
GH16+CBM4+CBM4+CBM4+CBM4 (1): O4N14_18890 [WBQ01363.1]
GH18 (1): O4N14_14865 [WBP98542.1]
GH23 (2): O4N14_01825 [WBP99401.1]; O4N14_13880 [WBP98350.1]
GH25 (5): O4N14_06025 [WBQ00172.1]; O4N14_03010 [WBP99593.1]; O4N14_05090 [WBP99990.1]; O4N14_04925 [WBP99958.1]; O4N14_08875 [WBQ00724.1]
GH28 (1): O4N14_07680 [WBQ00495.1]
GH30 (1): O4N14_15580 [WBP98682.1]
GH31 (2): O4N14_02575 [WBP99511.1]; O4N14_20280 (YicI) [WBQ00992.1]
GH32 (1): O4N14_17255 [WBP98978.1]
GH36 (2): O4N14_14585 [WBP98486.1]; O4N14_14995 [WBP98568.1]
GH38 (1): O4N14_20700 (MngB) [WBQ01074.1]
GH42 (2): O4N14_19275 [WBQ01437.1]; O4N14_14450 [WBP98460.1]
GH53 (2): O4N14_19270 [WBQ01436.1]; O4N14_19265 [WBQ01435.1]
GH74 (1): O4N14_20410 [WBQ01017.1]
GH77 (2): O4N14_03985 (MalQ) [WBQ00809.1]; O4N14_01395 (MalQ) [WBP99318.1]
GH88 (1): O4N14_17345 [WBP98996.1]
GH94 (1): O4N14_15570 [WBP98680.1]
GH95 (1): O4N14_20290 [WBQ00994.1]
GH105 (1): O4N14_07660 [WBQ00491.1]
GH112 (1): O4N14_02005 (GnpA) [WBP99418.1]
GH126 (1): O4N14_11910 [WBP97971.1]
GH130 (1): O4N14_14945 [WBP98558.1]
GH133 (1): O4N14_11675 [WBP97926.1]
GH161 (1): O4N14_15585 [WBP98683.1]
GH170 (2): O4N14_01700 [WBP99377.1]; O4N14_18285 [WBQ01250.1]
GH190 (3): O4N14_00275 [WBP99117.1]; O4N14_16445 [WBP98845.1]; O4N14_15385 [WBP98645.1]
GHnc (4): O4N14_15790 [WBQ00857.1]; O4N14_08240 [WBQ00604.1]; O4N14_15785 [WBP98721.1]; O4N14_17215 [WBP98970.1]
GT1 (2): O4N14_20930 (fragment) [WBQ01116.1]; O4N14_20925 (fragment) [WBQ01115.1]
GT2 (12): O4N14_14875 [WBP98544.1]; O4N14_07355 [WBQ00432.1]; O4N14_06320 [WBQ00230.1]; O4N14_06345 [WBQ00235.1]; O4N14_03370 [WBP99663.1]; O4N14_06310 [WBQ00228.1]; O4N14_16020 [WBP98763.1]; O4N14_16025 [WBP98764.1]; O4N14_15375 [WBP98644.1]; O4N14_06315 [WBQ00229.1]; O4N14_02890 [WBP99570.1]; O4N14_15365 [WBP98642.1]
GT2+GT4 (1): O4N14_20355 [WBQ01006.1]
GT4 (14): O4N14_16035 [WBP98766.1]; O4N14_02200 [WBP99445.1]; O4N14_15975 [WBP98754.1]; O4N14_16045 [WBP98768.1]; O4N14_15965 [WBP98752.1]; O4N14_15275 [WBP98624.1]; O4N14_16040 [WBP98767.1]; O4N14_15340 [WBP98637.1]; O4N14_06295 [WBQ00225.1]; O4N14_02220 [WBP99449.1]; O4N14_15970 [WBP98753.1]; O4N14_13665 [WBP98310.1]; O4N14_20345 [WBQ01004.1]; O4N14_06330 [WBQ00232.1]
GT5 (1): O4N14_16925 (GlgA) [WBP98918.1]
GT26 (1): O4N14_13680 [WBP98313.1]
GT28 (2): O4N14_02290 [WBP99463.1]; O4N14_03395 [WBP99668.1]
GT35 (2): O4N14_01515 [WBP99342.1]; O4N14_03990 [WBQ00810.1]
GT51 (1): O4N14_14090 [WBP98389.1]
GT84+GH189+GH94 (1): O4N14_16165 [WBP98791.1]
GT119 (4): O4N14_02720 (RodA) [WBQ00799.1]; O4N14_06855 (SpovE) [WBQ00337.1]; O4N14_02865 (RodA) [WBP99566.1]; O4N14_16545 [WBP98862.1]
GTnc (4): O4N14_02895 (fragment) [WBP99571.1]; O4N14_02885 [WBP99569.1]; O4N14_13670 [WBP98311.1]; O4N14_02340 (WecB) [WBP99473.1]
PL9 (1): O4N14_07495 [WBQ00460.1]
PL12 (1): O4N14_17315 [WBP98990.1]
CE2 (1): O4N14_14920 [WBP98553.1]
CE4 (7): O4N14_19140 [WBQ01412.1]; O4N14_04175 [WBQ00813.1]; O4N14_20895 [WBQ01110.1]; O4N14_02125 [WBP99430.1]; O4N14_13640 (PdaA) [WBP98305.1]; O4N14_12070 [WBP98001.1]; O4N14_03240 [WBP99637.1]
CE7 (2): O4N14_15025 [WBP98574.1]; O4N14_15020 [WBP98573.1]
CE8+PL9 (1): O4N14_19590 [WBQ01499.1]
CE9 (2): O4N14_01675 (NagA) [WBP99372.1]; O4N14_02025 (NagA) [WBP99422.1]
CBM27+GH26+CBM23 (1): O4N14_05365 [WBQ00045.1]
CBM34+GH13 (3): O4N14_01525 [WBP99344.1]; O4N14_05845 [WBQ00139.1]; O4N14_16920 [WBP98917.1]
CBM41+CBM41+CBM48+GH13 (1): O4N14_12060 (PulA) [WBP97999.1]
CBM48+GH13 (4): O4N14_04390 (PulA) [WBP99852.1]; O4N14_06060 (GlgB) [WBQ00179.1]; O4N14_10635 (GlgX) [WBP97728.1]; O4N14_16930 (GlgB) [WBP98919.1]
CBM50 (1): O4N14_02240 [WBP99453.1]
CBM61+CBM61+CBM61+GH53 (1): O4N14_07390 [WBQ00439.1]